Pathway: Riboflavin metabolism - Mycobacterium simiae
KEGG pathway msim00740
Organism: Mycobacterium simiae (Prokaryotes > Bacteria > Actinomycetota > Mycobacterium)
Genes are placed on KEGG's reference pathway by orthology. The organism may not use every step.
Class: Metabolism > Metabolism of cofactors and vitamins

## Riboflavin biosynthesis, plants and bacteria, GTP => riboflavin/FMN/FAD (module M00125, partly present)
1) GTP => 2,5-Diamino-6-(5-phospho-D-ribosylamino)pyrimidin-4(3H)-one. GTP + 4 H2O <=> Formate + 2,5-Diamino-6-(5-phospho-D-ribosylamino)pyrimidin-4(3H)-one + 2 Orthophosphate (R00425, EC 3.5.4.25). Catalysed by 3,4-dihydroxy 2-butanone 4-phosphate synthase / GTP cyclohydrolase II: ribBA (MSIM_02550).
2) 2,5-Diamino-6-(5-phospho-D-ribosylamino)pyrimidin-4(3H)-one => 5-Amino-6-(5'-phosphoribosylamino)uracil. 2,5-Diamino-6-(5-phospho-D-ribosylamino)pyrimidin-4(3H)-one + H2O <=> 5-Amino-6-(5'-phosphoribosylamino)uracil + Ammonia (R03459, EC 3.5.4.26). Catalysed by diaminohydroxyphosphoribosylaminopyrimidine deaminase / 5-amino-6-(5-phosphoribosylamino)uracil reductase: ribG (MSIM_02610).
3) 5-Amino-6-(5'-phosphoribosylamino)uracil => 5-Amino-6-(5'-phospho-D-ribitylamino)uracil. 5-Amino-6-(5'-phospho-D-ribitylamino)uracil + NADP+ <=> 5-Amino-6-(5'-phosphoribosylamino)uracil + NADPH + H+ (R03458, EC 1.1.1.193). Catalysed by diaminohydroxyphosphoribosylaminopyrimidine deaminase / 5-amino-6-(5-phosphoribosylamino)uracil reductase: ribG.
4) 5-Amino-6-(5'-phospho-D-ribitylamino)uracil => 5-Amino-6-(1-D-ribitylamino)uracil. Reaction R07280. No gene is listed for this step.
5) New starting compound: D-Ribulose 5-phosphate => L-3,4-Dihydroxybutan-2-one 4-phosphate. D-Ribulose 5-phosphate <=> L-3,4-Dihydroxybutan-2-one 4-phosphate + Formate (R07281, EC 4.1.99.12). Catalysed by 3,4-dihydroxy 2-butanone 4-phosphate synthase / GTP cyclohydrolase II: ribBA.
6) 5-Amino-6-(1-D-ribitylamino)uracil + L-3,4-Dihydroxybutan-2-one 4-phosphate => 6,7-Dimethyl-8-(D-ribityl)lumazine. 5-Amino-6-(1-D-ribitylamino)uracil + L-3,4-Dihydroxybutan-2-one 4-phosphate <=> 6,7-Dimethyl-8-(D-ribityl)lumazine + 2 H2O + Orthophosphate (R04457, EC 2.5.1.78). Catalysed by 6,7-dimethyl-8-ribityllumazine synthase: ribH (MSIM_02540).
7) 6,7-Dimethyl-8-(D-ribityl)lumazine => Riboflavin. 2 6,7-Dimethyl-8-(D-ribityl)lumazine <=> Riboflavin + 5-Amino-6-(1-D-ribitylamino)uracil (R00066, EC 2.5.1.9). Catalysed by riboflavin synthase: ribE (MSIM_02580).
8) Riboflavin => FMN. ATP + Riboflavin <=> ADP + FMN (R00549, EC 2.7.1.26). Catalysed by riboflavin kinase / FMN adenylyltransferase: ribF (MSIM_05930).
9) FMN => FAD. ATP + FMN <=> Diphosphate + FAD (R00161, EC 2.7.7.2). Catalysed by riboflavin kinase / FMN adenylyltransferase: ribF.

## Further reactions
- Reduced FMN => Dimethylbenzimidazole. Reduced FMN + Oxygen <=> Dimethylbenzimidazole + D-Erythrose 4-phosphate + H2O (R09083, EC 1.13.11.79). Catalysed by 5,6-dimethylbenzimidazole synthase: MSIM_19740.
